Formaldehyde degradation in Cytospora chrysosperma

Class: One-carbon metabolism. Proteins placed by automatic annotation (unreviewed entries).

Sub-pathway: formate from formaldehyde (glutathione route)
Step 1 of 3: S-(hydroxymethyl)glutathione synthase (EC 4.4.1.22). Genes: VSDG_06277 (A0A423VS90)
  S-(hydroxymethyl)glutathione = glutathione + formaldehyde [RHEA:22488]
